Exopolysaccharide biosynthesis - Pseudomonas tolaasii
KEGG pathway ptol00543
Organism: Pseudomonas tolaasii (Prokaryotes > Bacteria > other Gammaproteobacteria > Pseudomonas)
Genes are placed on KEGG's reference pathway by orthology. The organism may not use every step.
Only part of this genome's gene assignments is listed here.
Class: Metabolism > Glycan biosynthesis and metabolism

Genes
cysE (I7845_23900): serine O-acetyltransferase [K00640; EC 2.3.1.30]
pgaC (I7845_00845): poly-beta-1,6-N-acetyl-D-glucosamine synthase [K11936; EC 2.4.1.-]
pgaD (I7845_00850): biofilm PGA synthesis protein PgaD [K11937]
alg8 (I7845_05040): mannuronan synthase [K19290; EC 2.4.1.33]
